Organism: Marchantia polymorpha
Source: MapMan bin assignment (PLAZA 5.0)

Genes assigned to this bin (1):
- Mapoly0047s0031

MapMan bin: Nucleotide metabolism > purines > ribonucleotide (RN) anabolism > formylglycinamidine RN synthase
Identifier: 6.1.1.4
Parent bin: Nucleotide metabolism > purines > ribonucleotide (RN) anabolism
